Fatty acid degradation in Erwinia carotovora subsp. atroseptica (strain SCRI 1043 / ATCC BAA-672)
Subsystem of Path2Models BMID000000140980, a genome-scale metabolic model of Erwinia carotovora subsp. atroseptica (strain SCRI 1043 / ATCC BAA-672). It holds 34 reactions and 17 genes.
The model assigns no subsystems; reactions are grouped by the KEGG pathway of their KEGG reaction, so a group may be only a fragment of its pathway. Arrows are two-way because the pipeline did not curate directions.

1. Palmitoyl-CoA:oxygen 2-oxidoreductase, EC 1.3.3.6, 1.3.8.7, 1.3.8.8, 1.3.8.9, 1.3.99.-, 1.3.99.13, 1.3.99.3
   H(+) + palmitoyl-CoA + FAD <=> H(+) + FADH2 + (E)-hexadec-2-enoyl-CoA  (intracellular)
   Genes: ECA3474

2. (S)-3-Hydroxyhexadecanoyl-CoA hydro-lyase, EC 4.2.1.17, 4.2.1.74
   H2O + (E)-hexadec-2-enoyl-CoA <=> (S)-3-hydroxypalmitoyl-CoA  (intracellular)
   Genes: ECA0208 or ECA3078

3. (S)-3-Hydroxyhexadecanoyl-CoA:NAD+ oxidoreductase, EC 1.1.1.211, 1.1.1.35
   H(+) + NADH(2-) + 3-oxopalmitoyl-CoA(4-) <=> NAD(+) + (S)-3-hydroxypalmitoyl-CoA  (intracellular)
   Genes: ECA0208 or ECA3078

4. (S)-3-Hydroxybutanoyl-CoA:NAD+ oxidoreductase, EC 1.1.1.157, 1.1.1.211, 1.1.1.35
   H(+) + NADH(2-) + acetoacetyl-CoA(4-) <=> (S)-3-hydroxybutanoyl-CoA(4-) + NAD(+)  (intracellular)
   Genes: ECA0208 or ECA3078

5. (S)-3-Hydroxybutanoyl-CoA hydro-lyase, EC 4.2.1.-, 4.2.1.116, 4.2.1.17, 4.2.1.55
   H2O + crotonoyl-CoA(4-) <=> (S)-3-hydroxybutanoyl-CoA(4-)  (intracellular)
   Genes: ECA0208 or ECA3078

6. (S)-3-Hydroxybutanoyl-CoA 3-epimerase, EC 5.1.2.3
   (R)-3-hydroxybutanoyl-CoA(4-) <=> (S)-3-hydroxybutanoyl-CoA(4-)  (intracellular)
   Genes: ECA0208 or ECA3078

7. (S)-hydroxyhexanoyl-CoA:NAD+ oxidoreductase, EC 1.1.1.211, 1.1.1.35
   H(+) + NADH(2-) + 3-oxohexanoyl-CoA <=> (S)-3-hydroxyhexanoyl-CoA + NAD(+)  (intracellular)
   Genes: ECA0208 or ECA3078

8. (S)-Hydroxyhexanoyl-CoA hydro-lyase, EC 4.2.1.-, 4.2.1.17, 4.2.1.74
   H2O + trans-hex-2-enoyl-CoA <=> (S)-3-hydroxyhexanoyl-CoA  (intracellular)
   Genes: ECA0208 or ECA3078

9. (S)-hydroxyoctanoyl-CoA:NAD+ oxidoreductase, EC 1.1.1.211, 1.1.1.35
   H(+) + NADH(2-) + 3-oxooctanoyl-CoA <=> (S)-3-hydroxyoctanoyl-CoA + NAD(+)  (intracellular)
   Genes: ECA0208 or ECA3078

10. (S)-Hydroxyoctanoyl-CoA hydro-lyase, EC 4.2.1.17, 4.2.1.74
   H2O + trans-oct-2-enoyl-CoA <=> (S)-3-hydroxyoctanoyl-CoA  (intracellular)
   Genes: ECA0208 or ECA3078

11. (S)-hydroxydecanoyl-CoA:NAD+ oxidoreductase, EC 1.1.1.211, 1.1.1.35
   H(+) + NADH(2-) + 3-oxodecanoyl-CoA <=> (S)-3-hydroxydecanoyl-CoA + NAD(+)  (intracellular)
   Genes: ECA0208 or ECA3078

12. (S)-Hydroxydecanoyl-CoA hydro-lyase, EC 4.2.1.17, 4.2.1.74
   H2O + trans-dec-2-enoyl-CoA <=> (S)-3-hydroxydecanoyl-CoA  (intracellular)
   Genes: ECA0208 or ECA3078

13. (S)-3-hydroxydodecanoyl-CoA:NAD+ oxidoreductase, EC 1.1.1.211, 1.1.1.35
   H(+) + NADH(2-) + 3-oxolauroyl-CoA <=> (S)-3-hydroxylauroyl-CoA + NAD(+)  (intracellular)
   Genes: ECA0208 or ECA3078

14. (S)-3-Hydroxydodecanoyl-CoA hydro-lyase, EC 4.2.1.17, 4.2.1.74
   H2O + trans-dodec-2-enoyl-CoA(4-) <=> (S)-3-hydroxylauroyl-CoA  (intracellular)
   Genes: ECA0208 or ECA3078

15. primary_alcohol:NAD+ oxidoreductase, EC 1.1.1.1, 1.1.1.71
   H(+) + NADH(2-) + aldehyde <=> NAD(+) + a primary alcohol  (intracellular)
   Genes: ECA2326 or ECA2714 or MetaCyc_GJNB_3838_MONOMER or MetaCyc_GJNB_2369_MONOMER or MetaCyc_GJNB_2757_MONOMER

16. (S)-3-Hydroxytetradecanoyl-CoA:NAD+ oxidoreductase, EC 1.1.1.211, 1.1.1.35
   H(+) + NADH(2-) + 3-oxotetradecanoyl-CoA <=> (S)-3-hydroxytetradecanoyl-CoA + NAD(+)  (intracellular)
   Genes: ECA0208 or ECA3078

17. (S)-3-Hydroxytetradecanoyl-CoA hydro-lyase, EC 4.2.1.17, 4.2.1.74
   H2O + trans-tetradec-2-enoyl-CoA <=> (S)-3-hydroxytetradecanoyl-CoA  (intracellular)
   Genes: ECA0208 or ECA3078

18. Aldehyde:NAD+ oxidoreductase, EC 1.2.1.3, 1.2.1.5
   H2O + aldehyde + NAD(+) <=> 2 H(+) + NADH(2-) + fatty acid anion  (intracellular)
   Genes: MetaCyc_GJNB_1496_MONOMER

19. Decanoyl-CoA:(acceptor) 2,3-oxidoreductase, EC 1.3.3.6, 1.3.8.7, 1.3.8.8, 1.3.99.-, 1.3.99.13, 1.3.99.3
   H(+) + FADH2 + trans-dec-2-enoyl-CoA <=> H(+) + decanoyl-CoA + FAD  (intracellular)
   Genes: ECA3474

20. Decanoyl-CoA:acetyl-CoA C-acyltransferase, EC 2.3.1.155, 2.3.1.16, 2.3.1.9
   CoA + 3-oxolauroyl-CoA <=> acetyl-CoA(4-) + decanoyl-CoA  (intracellular)
   Genes: ECA0207 or ECA3079

21. butanoyl-CoA:acetyl-CoA C-butanoyltransferase, EC 2.3.1.155, 2.3.1.16, 2.3.1.9
   CoA + 3-oxohexanoyl-CoA <=> acetyl-CoA(4-) + butanoyl-CoA  (intracellular)
   Genes: ECA1282 or ECA0207 or ECA3079

22. Hexanoyl-CoA:acetyl-CoA C-acyltransferase, EC 2.3.1.155, 2.3.1.16, 2.3.1.9
   CoA + 3-oxooctanoyl-CoA <=> acetyl-CoA(4-) + hexanoyl-CoA  (intracellular)
   Genes: ECA0207 or ECA3079

23. Octanoyl-CoA:acetyl-CoA C-acyltransferase, EC 2.3.1.155, 2.3.1.16, 2.3.1.9
   CoA + 3-oxodecanoyl-CoA <=> acetyl-CoA(4-) + octanoyl-CoA(4-)  (intracellular)
   Genes: ECA0207 or ECA3079

24. Lauroyl-CoA:acetyl-CoA C-acyltransferase, EC 2.3.1.155, 2.3.1.16, 2.3.1.9
   CoA + 3-oxotetradecanoyl-CoA <=> acetyl-CoA(4-) + lauroyl-CoA(4-)  (intracellular)
   Genes: ECA0207 or ECA3079

25. myristoyl-CoA:acetylCoA C-myristoyltransferase, EC 2.3.1.155, 2.3.1.16, 2.3.1.9
   CoA + 3-oxopalmitoyl-CoA(4-) <=> acetyl-CoA(4-) + myristoyl-CoA(4-)  (intracellular)
   Genes: ECA0207 or ECA3079

26. Acetyl-CoA:acetyl-CoA C-acetyltransferase, EC 2.3.1.16, 2.3.1.9
   CoA + acetoacetyl-CoA(4-) <=> 2 acetyl-CoA(4-)  (intracellular)
   Genes: ECA1282

27. Tetradecanoyl-CoA:(acceptor) 2,3-oxidoreductase, EC 1.3.3.6, 1.3.8.7, 1.3.8.8, 1.3.8.9, 1.3.99.-, 1.3.99.13, 1.3.99.3
   H(+) + myristoyl-CoA(4-) + FAD <=> H(+) + FADH2 + trans-tetradec-2-enoyl-CoA  (intracellular)
   Genes: ECA3474

28. Lauroyl-CoA:(acceptor) 2,3-oxidoreductase, EC 1.3.3.6, 1.3.8.7, 1.3.8.8, 1.3.99.-, 1.3.99.13, 1.3.99.3
   H(+) + lauroyl-CoA(4-) + FAD <=> H(+) + FADH2 + trans-dodec-2-enoyl-CoA(4-)  (intracellular)
   Genes: ECA3474

29. Octanoyl-CoA:oxygen 2-oxidoreductase, EC 1.3.3.6, 1.3.8.7, 1.3.8.8, 1.3.99.-, 1.3.99.13, 1.3.99.3
   H(+) + octanoyl-CoA(4-) + FAD <=> H(+) + FADH2 + trans-oct-2-enoyl-CoA  (intracellular)
   Genes: ECA3474

30. Hexanoyl-CoA:(acceptor) 2,3-oxidoreductase, EC 1.3.3.6, 1.3.8.1, 1.3.8.7, 1.3.8.8, 1.3.99.-, 1.3.99.13, 1.3.99.2, 1.3.99.3
   H(+) + FADH2 + trans-hex-2-enoyl-CoA <=> H(+) + hexanoyl-CoA + FAD  (intracellular)
   Genes: ECA3474

31. Butanoyl-CoA:oxygen 2-oxidoreductase, EC 1.3.3.6, 1.3.8.1, 1.3.8.7, 1.3.99.-, 1.3.99.2, 1.3.99.3
   H(+) + crotonoyl-CoA(4-) + FADH2 <=> H(+) + butanoyl-CoA + FAD  (intracellular)
   Genes: ECA3474

32. Long-chain-fatty-acid:[acyl-carrier-protein] ligase (AMP-forming), EC 6.2.1.20
   ATP + oleate + holo-[acyl-carrier protein] <=> diphosphate(3-) + AMP + acyl-[acyl-carrier protein]  (intracellular)
   Genes: ECA3641 or MetaCyc_GJNB_3715_MONOMER

33. Palmitate:CoA ligase (AMP-forming), EC 6.2.1.12, 6.2.1.3
   diphosphate(3-) + AMP + palmitoyl-CoA <=> palmitate + CoA + ATP  (intracellular)
   Genes: ECA2372 or ECA3830 or MetaCyc_GJNB_3587_MONOMER

34. cis,cis-3,6-Dodecadienoyl-CoA delta3-cis-delta2-trans-isomerase, EC 5.3.3.8
   trans,cis-Lauro-2,6-dienoyl-CoA <=> cis,cis-3,6-Dodecadienoyl-CoA  (intracellular)
   Genes: ECA0208 or ECA3078

Genes: ECA3474, ECA0208, ECA3078, ECA3641, MetaCyc_GJNB_3715_MONOMER, ECA1282, ECA0207, ECA3079, ECA2326, ECA2714, MetaCyc_GJNB_3838_MONOMER, MetaCyc_GJNB_2369_MONOMER, MetaCyc_GJNB_2757_MONOMER, ECA2372, ECA3830, MetaCyc_GJNB_3587_MONOMER, MetaCyc_GJNB_1496_MONOMER